EMBL GEMs Alkaliphilus metalliredigens QYMF: Nucleotide Salvage Pathway
Organism: Alkaliphilus metalliredigens QYMF
91 reactions and 56 genes.
The model file names no subsystems; reactions are grouped by the subsystem or pathway that their identifiers have in BiGG, VMH, KEGG or MetaCyc, so a group may be only a fragment of its pathway.

1. 2',3'-cyclic-nucleotide phosphodiesterase (UMP) (periplasm) (23PDE2pp), EC 3.1.4.16
   2',3'-Cyclic UMP + H2O => 3'-UMP + H+  (periplasm)
   Genes: WP_012064691.1

2. 3'-nucleotidase (UMP) (periplasm) (3NTD2pp), EC 3.1.3.6
   3'-UMP + H2O => Phosphate + Uridine  (periplasm)
   Genes: WP_012064691.1

3. 2',3'-cyclic-nucleotide phosphodiesterase (CMP) (periplasm) (23PDE4pp), EC 3.1.4.16
   2',3'-Cyclic CMP + H2O => 3'-cmp + H+  (periplasm)
   Genes: WP_012064691.1

4. 3'-nucleotidase (CMP) (periplasm) (3NTD4pp), EC 3.1.3.6
   3'-cmp + H2O => Cytidine + Phosphate  (periplasm)
   Genes: WP_012064691.1

5. 2',3'-cyclic-nucleotide phosphodiesterase (AMP) (periplasm) (23PDE7pp), EC 3.1.4.16
   2',3'-Cyclic AMP + H2O => 3'-AMP + H+  (periplasm)
   Genes: WP_012064691.1

6. 3'-nucleotidase (AMP) (periplasm) (3NTD7pp), EC 3.1.3.6
   3'-AMP + H2O => Adenosine + Phosphate  (periplasm)
   Genes: WP_012064691.1

7. 2',3'-cyclic-nucleotide phosphodiesterase (GMP) (periplasm) (23PDE9pp), EC 3.1.4.16
   2',3'-Cyclic GMP + H2O => 3'-GMP + H+  (periplasm)
   Genes: WP_012064691.1

8. 3'-nucleotidase (GMP) (periplasm) (3NTD9pp), EC 3.1.3.6
   3'-GMP + H2O => Guanosine + Phosphate  (periplasm)
   Genes: WP_012064691.1

9. Adenylate kinase (ADK1), EC 2.7.4.3
   AMP + ATP <=> 2 ADP  (cytosol)
   Genes: WP_012065420.1

10. Adentylate kinase (GTP) (ADK3), EC 2.7.4.4
   AMP + GTP <=> ADP + GDP  (cytosol)
   Genes: WP_012065420.1

11. ATP amine hydrolysis (spontaneous) (ATPHs), EC 3.5.4.18
   ATP + H+ + H2O => ITP + Ammonium  (cytosol)
   Genes: none (spontaneous)

12. Adentylate kinase (ITP) (ADK4)
   AMP + ITP <=> ADP + IDP  (cytosol)
   Genes: WP_012065420.1

13. Nucleoside-triphosphatase (ITP) (NTP10), EC 3.6.1.5
   H2O + ITP => H+ + IDP + Phosphate  (cytosol)
   Genes: WP_012063899.1

14. Nucleoside triphosphate pyrophosphorylase (itp) (NTPP9), EC 3.6.1.8
   H2O + ITP => H+ + IMP + Diphosphate  (cytosol)
   Genes: WP_011971310.1 or WP_012062219.1

15. 5'-nucleotidase (IMP) (NTD11), EC 3.1.3.5
   H2O + IMP => Inosine + Phosphate  (cytosol)
   Genes: WP_012063762.1 or WP_012064692.1

16. Purine-nucleoside phosphorylase (Inosine) (PUNP5), EC 2.4.2.15
   Inosine + Phosphate <=> Hypoxanthine + Alpha-D-Ribose 1-phosphate  (cytosol)
   Genes: WP_012063653.1 or WP_012063654.1 or WP_012065256.1

17. Hypoxanthine dehydrogenase (HXAND), EC 1.17.1.4
   H2O + Hypoxanthine + NAD+ => H+ + NADH + Xanthine  (cytosol)
   Genes: WP_011971606.1 or WP_012065523.1 or WP_012065524.1 or WP_012065528.1 or (WP_011971607.1 and WP_011971741.1 and WP_012065530.1) or (WP_011971741.1 and WP_011971742.1 and WP_012065530.1) or (WP_011971815.1 and WP_011971816.1 and WP_083760818.1)

18. Purine-nucleoside phosphorylase (Xanthosine) (PUNP7), EC 2.4.2.1
   Phosphate + Xanthosine <=> Alpha-D-Ribose 1-phosphate + Xanthine  (cytosol)
   Genes: WP_012063653.1 or WP_012065256.1

19. Purine-nucleoside phosphorylase (Adenosine) (PUNP1), EC 2.4.2.1
   Adenosine + Phosphate <=> Adenine + Alpha-D-Ribose 1-phosphate  (cytosol)
   Genes: WP_012063653.1 or WP_012063654.1 or WP_012065256.1

20. Adenine deaminase (ADD), EC 3.5.4.2
   Adenine + H+ + H2O => Hypoxanthine + Ammonium  (cytosol)
   Genes: WP_012065526.1 or WP_049765367.1

21. Hypoxanthine phosphoribosyltransferase (Hypoxanthine) (HXPRT), EC 2.4.2.8
   Hypoxanthine + 5-Phospho-alpha-D-ribose 1-diphosphate => IMP + Diphosphate  (cytosol)
   Genes: WP_012062836.1 or WP_012064021.1

22. Purine-nucleoside phosphorylase (Deoxyinosine) (PUNP6), EC 2.4.2.4
   Deoxyinosine + Phosphate <=> 2-Deoxy-D-ribose 1-phosphate + Hypoxanthine  (cytosol)
   Genes: WP_012063653.1 or WP_012065256.1

23. Deoxyuridine phosphorylase (DURIPP), EC 2.4.2.4
   Deoxyuridine + Phosphate <=> 2-Deoxy-D-ribose 1-phosphate + Uracil  (cytosol)
   Genes: WP_012063653.1 or WP_012063655.1

24. Purine-nucleoside phosphorylase (Deoxyadenosine) (PUNP2), EC 2.4.2.1
   Deoxyadenosine + Phosphate <=> 2-Deoxy-D-ribose 1-phosphate + Adenine  (cytosol)
   Genes: WP_012063653.1 or WP_012063654.1 or WP_012065256.1

25. Purine-nucleoside phosphorylase (Deoxyguanosine) (PUNP4), EC 2.4.2.4
   Deoxyguanosine + Phosphate <=> 2-Deoxy-D-ribose 1-phosphate + Guanine  (cytosol)
   Genes: WP_012063653.1 or WP_012063654.1 or WP_012065256.1

26. Thymidine phosphorylase (TMDPP), EC 2.4.2.4
   Phosphate + Thymidine <=> 2-Deoxy-D-ribose 1-phosphate + Thymine  (cytosol)
   Genes: WP_012063655.1

27. Guanine phosphoribosyltransferase (GUAPRT), EC 2.4.2.8
   Guanine + 5-Phospho-alpha-D-ribose 1-diphosphate => GMP + Diphosphate  (cytosol)
   Genes: WP_012062836.1 or WP_012063481.1 or WP_012064021.1

28. Guanylate kinase (GMP:ATP) (GK1), EC 2.7.4.8
   ATP + GMP <=> ADP + GDP  (cytosol)
   Genes: WP_012063911.1

29. 5'-nucleotidase (GMP) (NTD9), EC 3.1.3.5
   GMP + H2O => Guanosine + Phosphate  (cytosol)
   Genes: WP_011971677.1 or WP_012063762.1 or WP_012064692.1

30. Purine-nucleoside phosphorylase (Guanosine) (PUNP3), EC 2.4.2.15
   Guanosine + Phosphate <=> Guanine + Alpha-D-Ribose 1-phosphate  (cytosol)
   Genes: WP_012063653.1 or WP_012063654.1 or WP_012065256.1

31. Pyrimidine-nucleoside phosphorylase (uracil) (PYNP2r), EC 2.4.2.3
   Phosphate + Uridine <=> Alpha-D-Ribose 1-phosphate + Uracil  (cytosol)
   Genes: WP_012063655.1

32. Uracil phosphoribosyltransferase (UPPRT), EC 2.4.2.9
   5-Phospho-alpha-D-ribose 1-diphosphate + Uracil => Diphosphate + UMP  (cytosol)
   Genes: WP_011971477.1 or WP_012063916.1

33. 5'-nucleotidase (UMP) (NTD2), EC 3.1.3.5
   H2O + UMP => Phosphate + Uridine  (cytosol)
   Genes: WP_011971677.1 or WP_012063762.1 or WP_012064692.1

34. Uridine kinase  ATPUridine (URIK1), EC 2.7.1.48
   ATP + Uridine => ADP + H+ + UMP  (cytosol)
   Genes: WP_012063601.1 or WP_012064725.1

35. UMP kinase (UMPK), EC 2.7.4.4
   ATP + UMP <=> ADP + UDP  (cytosol)
   Genes: WP_012063753.1 or WP_012063812.1

36. Uridine kinase (GTP:Uridine) (URIK2), EC 2.7.1.48
   GTP + Uridine => GDP + H+ + UMP  (cytosol)
   Genes: WP_012063601.1 or WP_012064725.1

37. Adenine phosphoribosyltransferase (ADPT), EC 2.4.2.8
   Adenine + 5-Phospho-alpha-D-ribose 1-diphosphate => AMP + Diphosphate  (cytosol)
   Genes: WP_012063481.1

38. Xanthine dehydrogenase (XAND), EC 1.17.1.4
   H2O + NAD+ + Xanthine => H+ + NADH + Urate  (cytosol)
   Genes: WP_011971606.1 or WP_012065523.1 or WP_012065524.1 or WP_012065528.1 or (WP_011971607.1 and WP_011971741.1 and WP_012065530.1) or (WP_011971741.1 and WP_011971742.1 and WP_012065530.1) or (WP_011971815.1 and WP_011971816.1 and WP_083760818.1)

39. Xanthine phosphoribosyltransferase (XPPT), EC 2.4.2.8
   5-Phospho-alpha-D-ribose 1-diphosphate + Xanthine => Diphosphate + Xanthosine 5'-phosphate  (cytosol)
   Genes: WP_012064419.1

40. 5'-nucleotidase (XMP) (NTD10), EC 3.1.3.5
   H2O + Xanthosine 5'-phosphate => Phosphate + Xanthosine  (cytosol)
   Genes: WP_011971677.1 or WP_012063762.1 or WP_012064692.1

41. Cytidylate kinase (CMP) (CYTK1), EC 2.7.4.25
   ATP + CMP <=> ADP + CDP  (cytosol)
   Genes: WP_012063753.1

42. Ribonucleoside-diphosphate reductase (CDP) (RNDR3), EC 1.17.4.1
   CDP + Reduced thioredoxin => DCDP + H2O + Oxidized thioredoxin  (cytosol)
   Genes: WP_012064676.1

43. Cytidylate kinase (dCMP) (CYTK2), EC 2.7.4.25
   ATP + DCMP <=> ADP + DCDP  (cytosol)
   Genes: WP_012063753.1

44. Diguanylate cyclase (DGUNC)
   2 GTP => 2 Diphosphate + Cyclic diguanosine monophosphate  (cytosol)
   Genes: WP_012062417.1 or WP_012062688.1 or WP_012062978.1 or WP_012063113.1 or WP_012064044.1 or WP_012064352.1 or WP_012064778.1 or WP_012064832.1 or WP_012065384.1

45. GTP amine hydrolysis (spontaneous) (GTPHs)
   GTP + H+ + H2O => Ammonium + XTP  (cytosol)
   Genes: none (spontaneous)

46. Nucleoside triphosphate pyrophosphorylase (xtp) (NTPP11), EC 3.6.1.66
   H2O + XTP => H+ + Diphosphate + Xanthosine 5'-phosphate  (cytosol)
   Genes: WP_012062219.1

47. Linear diguanylate phosphodiesterase (LDGUNPD)
   H2O + 5-Phosphoguanylyl(3->5)guanosine => 2 GMP + H+  (cytosol)

48. Nucleoside-diphosphate kinase (ATP:UDP) (NDPK2), EC 2.7.4.6
   ATP + UDP <=> ADP + UTP  (cytosol)

49. Nucleoside triphosphate pyrophosphorylase (utp) (NTPP8), EC 3.6.1.8
   H2O + UTP => H+ + Diphosphate + UMP  (cytosol)
   Genes: WP_011971310.1

50. Ribonucleoside triphosphate reductase  UTP (RNTR4), EC 1.17.4.2
   Reduced thioredoxin + UTP => DUTP + H2O + Oxidized thioredoxin  (cytosol)
   Genes: WP_012062628.1

51. DUTP diphosphatase (DUTPDP), EC 3.6.1.23
   DUTP + H2O => DUMP + H+ + Diphosphate  (cytosol)
   Genes: WP_012062137.1

52. 5'-nucleotidase (dUMP) (NTD1), EC 3.1.3.89
   DUMP + H2O => Deoxyuridine + Phosphate  (cytosol)
   Genes: WP_011971677.1 or WP_012063762.1

53. Deoxyuridine kinase (ATP:Deoxyuridine) (DURIK1), EC 2.7.1.21
   ATP + Deoxyuridine => ADP + DUMP + H+  (cytosol)
   Genes: WP_011971463.1

54. Thymidylate synthase (TMDS), EC 2.1.1.45
   DUMP + 5,10-Methylenetetrahydrofolate => 7,8-Dihydrofolate + DTMP  (cytosol)
   Genes: WP_012065461.1

55. DTMP kinase (DTMPK), EC 2.7.4.9
   ATP + DTMP <=> ADP + DTDP  (cytosol)
   Genes: WP_011971234.1

56. Nucleoside-diphosphate kinase (ATP:dTDP) (NDPK4), EC 2.7.4.6
   ATP + DTDP <=> ADP + DTTP  (cytosol)

57. Nucleoside triphosphate pyrophosphorylase (dttp) (NTPP7), EC 3.6.1.19
   DTTP + H2O => DTMP + H+ + Diphosphate  (cytosol)
   Genes: WP_011971310.1

58. 5'-nucleotidase (dTMP) (NTD5), EC 3.1.3.89
   DTMP + H2O => Phosphate + Thymidine  (cytosol)
   Genes: WP_011971677.1 or WP_012063762.1

59. Thymidine kinase (ATP:thymidine) (TMDK1), EC 2.7.1.21
   ATP + Thymidine => ADP + DTMP + H+  (cytosol)
   Genes: WP_011971463.1

60. Uridylate kinase (dUMP) (URIDK2r), EC 2.7.4.9
   ATP + DUMP <=> ADP + DUDP  (cytosol)
   Genes: WP_011971234.1 or WP_012063753.1 or WP_012063812.1

61. Nicotinate-nucleotide adenylyltransferase (NNATr), EC 2.7.7.18
   ATP + H+ + Nicotinate D-ribonucleotide <=> Deamino-NAD+ + Diphosphate  (cytosol)
   Genes: WP_083761097.1

62. 5'-nucleotidase (CMP) (NTD4), EC 3.1.3.91
   CMP + H2O => Cytidine + Phosphate  (cytosol)
   Genes: WP_011971677.1 or WP_012063762.1 or WP_012064692.1

63. Cytidine deaminase (CYTD), EC 3.5.4.5
   Cytidine + H+ + H2O => Ammonium + Uridine  (cytosol)
   Genes: WP_012064134.1

64. ATP:cytidine 5'-phosphotransferase (CYTDK1), EC 2.7.1.48
   ATP + Cytidine => ADP + CMP + H+  (cytosol)
   Genes: WP_012063601.1

65. Cytidine kinase (GTP) (CYTDK2), EC 2.7.1.48
   Cytidine + GTP => CMP + GDP + H+  (cytosol)
   Genes: WP_012063601.1 or WP_012064725.1

66. 5'-nucleotidase (AMP) (NTD7), EC 3.1.3.5
   AMP + H2O => Adenosine + Phosphate  (cytosol)
   Genes: WP_011971677.1 or WP_012063762.1 or WP_012064692.1

67. Adenosine kinase (ADNK1), EC 2.7.1.74
   Adenosine + ATP => ADP + AMP + H+  (cytosol)
   Genes: WP_012065109.1 or WP_012065420.1

68. Nucleoside-triphosphatase (GTP) (NTP3), EC 3.6.5.6
   GTP + H2O => GDP + H+ + Phosphate  (cytosol)
   Genes: WP_012063899.1

69. Nucleoside-triphosphatase (CTP) (NTP5), EC 3.6.1.5
   CTP + H2O => CDP + H+ + Phosphate  (cytosol)
   Genes: WP_012063899.1

70. Nucleoside triphosphate pyrophosphorylase (gtp) (NTPP2), EC 3.6.1.8
   GTP + H2O => GMP + H+ + Diphosphate  (cytosol)
   Genes: WP_011971310.1

71. Nucleoside triphosphate pyrophosphorylase (ctp) (NTPP4), EC 3.6.1.8
   CTP + H2O => CMP + H+ + Diphosphate  (cytosol)
   Genes: WP_011971310.1

72. Nucleoside triphosphate pyrophosphorylase (atp) (NTPP6), EC 3.6.1.8
   ATP + H2O => AMP + H+ + Diphosphate  (cytosol)
   Genes: WP_011971310.1

73. Ribonucleoside-diphosphate reductase (ADP) (RNDR1), EC 1.17.4.1
   ADP + Reduced thioredoxin => DADP + H2O + Oxidized thioredoxin  (cytosol)
   Genes: WP_012064676.1

74. Deoxyadenylate kinase (DADK), EC 2.7.4.3
   ATP + DAMP <=> ADP + DADP  (cytosol)
   Genes: WP_012063657.1 or WP_012065420.1

75. Ribonucleoside-diphosphate reductase (GDP) (RNDR2), EC 1.17.4.1
   GDP + Reduced thioredoxin => DGDP + H2O + Oxidized thioredoxin  (cytosol)
   Genes: WP_012064676.1

76. Deoxyguanylate kinase (dGMP:ATP) (DGK1), EC 2.7.4.8
   ATP + DGMP <=> ADP + DGDP  (cytosol)
   Genes: WP_012063911.1

77. Ribonucleoside-diphosphate reductase (UDP) (RNDR4), EC 1.17.4.1
   Reduced thioredoxin + UDP => DUDP + H2O + Oxidized thioredoxin  (cytosol)
   Genes: WP_012064676.1

78. Ribonucleoside triphosphate reductase  ATP (RNTR1), EC 1.17.4.2
   ATP + Reduced thioredoxin => DATP + H2O + Oxidized thioredoxin  (cytosol)
   Genes: WP_012062628.1

79. DATP amine hydrolysis (spontaneous) (DATPHs)
   DATP + H+ + H2O => DITP + Ammonium  (cytosol)
   Genes: none (spontaneous)

80. Nucleoside triphosphate pyrophosphorylase (ditp) (NTPP10), EC 3.6.1.66
   DITP + H2O => DIMP + H+ + Diphosphate  (cytosol)
   Genes: WP_011971310.1 or WP_012062219.1

81. 5'-nucleotidase (dIMP) (NTD12)
   DIMP + H2O => Deoxyinosine + Phosphate  (cytosol)

82. Nucleoside triphosphate pyrophosphorylase (datp) (NTPP5), EC 3.6.1.19
   DATP + H2O => DAMP + H+ + Diphosphate  (cytosol)
   Genes: WP_011971310.1

83. 5'-nucleotidase (dAMP) (NTD6), EC 3.1.3.89
   DAMP + H2O => Deoxyadenosine + Phosphate  (cytosol)
   Genes: WP_011971677.1 or WP_012063762.1

84. Ribonucleoside triphosphate reductase  GTP (RNTR2), EC 1.17.4.2
   GTP + Reduced thioredoxin => DGTP + H2O + Oxidized thioredoxin  (cytosol)
   Genes: WP_012062628.1

85. Nucleoside triphosphate pyrophosphorylase (dgtp) (NTPP1), EC 3.6.1.19
   DGTP + H2O => DGMP + H+ + Diphosphate  (cytosol)
   Genes: WP_011971310.1

86. 5'-nucleotidase (dGMP) (NTD8), EC 3.1.3.89
   DGMP + H2O => Deoxyguanosine + Phosphate  (cytosol)
   Genes: WP_011971677.1 or WP_012063762.1

87. Nucleoside triphosphate tripolyhydrolase (NTPTP1), EC 3.1.5.1
   DGTP + H2O => Deoxyguanosine + Inorganic triphosphate  (cytosol)
   Genes: WP_012064108.1

88. Ribonucleoside triphosphate reductase  CTP (RNTR3), EC 1.17.4.2
   CTP + Reduced thioredoxin => DCTP + H2O + Oxidized thioredoxin  (cytosol)
   Genes: WP_012062628.1

89. Nucleoside triphosphate pyrophosphorylase (dctp) (NTPP3), EC 3.6.1.65
   DCTP + H2O => DCMP + H+ + Diphosphate  (cytosol)
   Genes: WP_011971310.1

90. 5'-nucleotidase (dCMP) (NTD3), EC 3.1.3.89
   DCMP + H2O => Deoxycytidine + Phosphate  (cytosol)
   Genes: WP_011971677.1 or WP_012063762.1

91. Deoxycytidine deaminase (DCYTD), EC 3.5.4.5
   Deoxycytidine + H+ + H2O => Deoxyuridine + Ammonium  (cytosol)
   Genes: WP_012064134.1